Pathway: Polyketide sugar unit biosynthesis - Pectobacterium araliae
KEGG pathway parl00523
Organism: Pectobacterium araliae (Prokaryotes > Bacteria > Enterobacteria > Pectobacterium)
Derived from the reference map by orthology, which does not show that the pathway is active here.
Only part of this genome's gene assignments is listed here.
Class: Metabolism > Metabolism of terpenoids and polyketides

## dTDP-L-Rha biosynthesis, Glc-1P => dTDP-L-Rha (module M00793, complete in this genome)
(1) D-Glucose 1-phosphate => dTDP-glucose. dTTP + D-Glucose 1-phosphate <=> Diphosphate + dTDP-glucose (R02328, EC 2.7.7.24). Catalysed by glucose-1-phosphate thymidylyltransferase: rfbA (PEC302110_12740).
(2) dTDP-glucose => dTDP-4-oxo-6-deoxy-D-glucose. dTDP-glucose <=> dTDP-4-oxo-6-deoxy-D-glucose + H2O (R06513, EC 4.2.1.46). Catalysed by dTDP-glucose 4,6-dehydratase: rffG_1 (PEC302110_01580), rffG_2 (PEC302110_12730).
(3) dTDP-4-oxo-6-deoxy-D-glucose <=> dTDP-4-dehydro-beta-L-rhamnose (R06514, EC 5.1.3.13). Catalysed by dTDP-4-dehydrorhamnose 3,5-epimerase: rfbC (PEC302110_12750).
(4) dTDP-4-dehydro-beta-L-rhamnose => dTDP-L-rhamnose. dTDP-L-rhamnose + NADP+ <=> dTDP-4-dehydro-beta-L-rhamnose + NADPH + H+ (R02777, EC 1.1.1.133). Catalysed by dTDP-4-dehydrorhamnose reductase: rfbD (PEC302110_12760).

## Modules complete in this genome
dTDP-L-Rha biosynthesis, Glc-1P => dTDP-L-Rha (M00793)
